Organism: Herbinix hemicellulosilytica. Proteins placed by automatic annotation (unreviewed entries).

Sub-pathway: nicotinate D-ribonucleotide from nicotinate
Step 1 of 1: nicotinate phosphoribosyltransferase (EC 6.3.4.21). Genes: pncB (HHT355_2418, A0A0H5SJD6)
  5-phospho-alpha-D-ribose 1-diphosphate + nicotinate + ATP + H2O = nicotinate beta-D-ribonucleotide + ADP + phosphate + diphosphate [RHEA:36163]

Sub-pathway: deamido-NAD(+) from nicotinate D-ribonucleotide
Step 1 of 1: nicotinate-nucleotide adenylyltransferase (EC 2.7.7.18). Genes: nadD (HHT355_1196, A0A0H5SVM6)
  nicotinate beta-D-ribonucleotide + ATP + H(+) = deamido-NAD(+) + diphosphate [RHEA:22860]

Sub-pathway: NAD(+) from deamido-NAD(+) (L-Gln route)
Step 1 of 1: NAD(+) synthase (glutamine-hydrolyzing) (EC 6.3.5.1). Genes: nadE (HHT355_0223, A0A0H5SEF7)
  deamido-NAD(+) + L-glutamine + ATP + H2O = L-glutamate + AMP + diphosphate + NAD(+) + H(+) [RHEA:24384]

Pathway: NAD(+) biosynthesis (cofactor biosynthesis) in Herbinix hemicellulosilytica.
